alpha-Linolenic acid metabolism in unclassified Veillonellaceae (metagenomic species pangenome msp_1065)
Subsystem of Gut microbiome atlas model msp_1065, a genome-scale metabolic model of unclassified Veillonellaceae (metagenomic species pangenome msp_1065). It holds 3 reactions.
The model file names no subsystems; reactions are grouped by the subsystem or pathway that their identifiers have in BiGG, VMH, KEGG or MetaCyc, so a group may be only a fragment of its pathway.

- H2O + trans-2-Enoyl-OPC8-CoA → 3-Hydroxy-OPC8-CoA in the cytosol. rxn07679 (EC 4.2.1.17, 4.2.1.74), no gene assigned.
- H2O + trans-2-Enoyl-OPC6-CoA → 3-Hydroxy-OPC6-CoA in the cytosol. rxn07683 (EC 4.2.1.17, 4.2.1.74), no gene assigned.
- H2O + trans-2-Enoyl-OPC4-CoA → 3-Hydroxy-OPC4-CoA in the cytosol. rxn07687 (EC 4.2.1.17, 4.2.1.74), no gene assigned.